Organism: Heterotrigona itama. Proteins placed by automatic annotation (unreviewed entries).

Other members. Genes: MHI_LOCUS784762 (A0A6V7HFT0)

Pathway: menaquinone biosynthesis (quinol/quinone metabolism) in Heterotrigona itama.
